UMP biosynthesis via de novo pathway in Pyrrhoderma noxium

Class: Pyrimidine metabolism. Proteins placed by automatic annotation (unreviewed entries).

Sub-pathway: (S)-dihydroorotate from bicarbonate
Step 2 of 3: aspartate carbamoyltransferase (EC 2.1.3.2); carbamoyl-phosphate synthase (glutamine-hydrolyzing) (EC 6.3.5.5); carbamoyl-phosphate synthase (ammonia) (EC 6.3.4.16); glutaminase (EC 3.5.1.2). Genes: PNOK_0951500 (A0A286U5Y2)
  carbamoyl phosphate + L-aspartate = N-carbamoyl-L-aspartate + phosphate + H(+) [RHEA:20013]
  hydrogencarbonate + L-glutamine + 2 ATP + H2O = carbamoyl phosphate + L-glutamate + 2 ADP + phosphate + 2 H(+) [RHEA:18633]
  hydrogencarbonate + NH4(+) + 2 ATP = carbamoyl phosphate + 2 ADP + phosphate + 2 H(+) [RHEA:18029]
  L-glutamine + H2O = L-glutamate + NH4(+) [RHEA:15889]

Sub-pathway: orotate from (S)-dihydroorotate (quinone route)
Step 1 of 1: dihydroorotate dehydrogenase (quinone) (EC 1.3.5.2). Genes: PNOK_0518000 (A0A286UKV0)
  (S)-dihydroorotate + a quinone = orotate + a quinol [RHEA:30187]

Sub-pathway: UMP from orotate
Step 2 of 2: orotidine-5'-phosphate decarboxylase (EC 4.1.1.23). Genes: PNOK_0356300 (A0A286UMW3)
  orotidine 5'-phosphate + H(+) = UMP + CO2 [RHEA:11596]

Not placed at a step:
Other members. Genes: PNOK_0304300 (A0A286ULB2), PNOK_0359500 (A0A286UN02), PNOK_0175300 (A0A286UQC9)
